# Other types of O-glycan biosynthesis - Rothia aeria
KEGG pathway raj00514
Organism: Rothia aeria (Prokaryotes > Bacteria > Actinomycetota > Rothia)
Genes are placed on KEGG's reference pathway by orthology. The organism may not use every step.
Class: Metabolism > Glycan biosynthesis and metabolism

## Reactions
- Dolichyl phosphate D-mannose + [Protein]-L-serine <=> Dolichyl phosphate + G13027 (R07620, EC 2.4.1.109). Catalysed by dolichyl-phosphate-mannose-protein mannosyltransferase: RA11412_1079.
